Carbohydrate metabolism > starch metabolism > granule initiation > initiation factor (PTST2)
Phyllostachys edulis, MapMan bin assignment (PLAZA 5.0)

Identifier: 3.2.1.1
Parent bin: Carbohydrate metabolism > starch metabolism > granule initiation

Genes assigned to this bin (2):
- PH02Gene11943
- PH02Gene24544
